Glycerol degradation via glycerol kinase pathway in Bipolaris maydis ATCC 48331

Class: Polyol metabolism. Proteins placed by automatic annotation (unreviewed entries).

Other members. Genes: COCC4DRAFT_165060 (N4XLH0)
